MapMan bin: External stimuli response > salinity > SOS (Salt Overly Sensitive) signalling pathway > SOS3-SOS2 signalling > calcium-dependent regulatory protein (SCaBP8/CBL10)
Species: Setaria viridis
Database: MapMan bin assignment (PLAZA 5.0)
Identifier: 26.6.1.1.3
Parent bin: External stimuli response > salinity > SOS (Salt Overly Sensitive) signalling pathway > SOS3-SOS2 signalling

Genes assigned to this bin (1):
- LOC117858269 (calcineurin B-like protein 9)
